MapMan bin: Protein biosynthesis > ribosome biogenesis > large ribosomal subunit (LSU) > LSU processome > pre-60S ribosomal subunit nuclear export
Species: Actinidia chinensis
Database: MapMan bin assignment (PLAZA 5.0)
Identifier: 17.1.2.2.2
Parent bin: Protein biosynthesis > ribosome biogenesis > large ribosomal subunit (LSU) > LSU processome
Child terms with annotated genes: Protein biosynthesis > ribosome biogenesis > large ribosomal subunit (LSU) > LSU processome > pre-60S ribosomal subunit nuclear export > NOC export complexes (5); Protein biosynthesis > ribosome biogenesis > large ribosomal subunit (LSU) > LSU processome > pre-60S ribosomal subunit nuclear export > export factor (ARX1) (3); Protein biosynthesis > ribosome biogenesis > large ribosomal subunit (LSU) > LSU processome > pre-60S ribosomal subunit nuclear export > export factor (Bud20) (1); Protein biosynthesis > ribosome biogenesis > large ribosomal subunit (LSU) > LSU processome > pre-60S ribosomal subunit nuclear export > ATP-dependent export factor (MDN1) (1); Protein biosynthesis > ribosome biogenesis > large ribosomal subunit (LSU) > LSU processome > pre-60S ribosomal subunit nuclear export > export factor (NMD3) (2); Protein biosynthesis > ribosome biogenesis > large ribosomal subunit (LSU) > LSU processome > pre-60S ribosomal subunit nuclear export > export factor (MRT4) (1)

Protein biosynthesis > ribosome biogenesis > large ribosomal subunit (LSU) > LSU processome > pre-60S ribosomal subunit nuclear export > NOC export complexes (5):
- Actinidia01842
- Actinidia02962
- Actinidia06866
- Actinidia21819
- Actinidia35425

Protein biosynthesis > ribosome biogenesis > large ribosomal subunit (LSU) > LSU processome > pre-60S ribosomal subunit nuclear export > export factor (ARX1) (3):
- Actinidia05355
- Actinidia11570
- Actinidia36934

Protein biosynthesis > ribosome biogenesis > large ribosomal subunit (LSU) > LSU processome > pre-60S ribosomal subunit nuclear export > export factor (Bud20) (1):
Actinidia08770

Protein biosynthesis > ribosome biogenesis > large ribosomal subunit (LSU) > LSU processome > pre-60S ribosomal subunit nuclear export > ATP-dependent export factor (MDN1) (1):
Actinidia32171

Protein biosynthesis > ribosome biogenesis > large ribosomal subunit (LSU) > LSU processome > pre-60S ribosomal subunit nuclear export > export factor (NMD3) (2):
- Actinidia28793
- Actinidia35718

Protein biosynthesis > ribosome biogenesis > large ribosomal subunit (LSU) > LSU processome > pre-60S ribosomal subunit nuclear export > export factor (MRT4) (1):
- Actinidia39056
